Nitrogen metabolism - Thermococcus litoralis
KEGG pathway tlt00910
Organism: Thermococcus litoralis (Prokaryotes > Archaea > Methanobacteriota > Thermococcus)
Projected from a reference pathway through KEGG orthologs, so not all of it need apply to this organism.
Class: Metabolism > Energy metabolism

Reactions
  Carbamoyl phosphate => Carbamate. ATP + Carbamate <=> ADP + Carbamoyl phosphate (R01395, EC 2.7.2.2). Catalysed by carbamate kinase: OCC_00232.
  Ammonia => L-Glutamine. ATP + L-Glutamate + Ammonia <=> ADP + Orthophosphate + L-Glutamine (R00253, EC 6.3.1.2). Catalysed by glutamine synthetase: OCC_12941.
  L-Glutamate <=> Ammonia. L-Glutamate + NAD+ + H2O <=> 2-Oxoglutarate + Ammonia + NADH + H+ (R00243, EC 1.4.1.3). Catalysed by glutamate dehydrogenase (NAD(P)+): OCC_00135.
  L-Glutamate <=> Ammonia. L-Glutamate + NADP+ + H2O <=> 2-Oxoglutarate + Ammonia + NADPH + H+ (R00248, EC 1.4.1.13, 1.4.1.3). Catalysed by glutamate dehydrogenase (NAD(P)+): OCC_00135; glutamate synthase (NADPH) small chain: OCC_04098, OCC_07089, OCC_12321.
  L-Glutamine => L-Glutamate. 2 L-Glutamate + NADP+ <=> L-Glutamine + 2-Oxoglutarate + NADPH + H+ (R00114, EC 1.4.1.13). Catalysed by glutamate synthase (NADPH) small chain: OCC_04098, OCC_07089, OCC_12321.
  CO2 => HCO3-. HCO3- + H+ <=> CO2 + H2O (R10092, EC 4.2.1.1). Catalysed by carbonic anhydrase: OCC_03002.
  Hydroxylamine => Ammonia. Ammonia + NAD+ + H2O <=> Hydroxylamine + NADH + H+ (R00143, EC 1.7.99.1). Catalysed by hydroxylamine reductase: OCC_13051.
